Organism: Nesidiocoris tenuis. Proteins placed by automatic annotation (unreviewed entries).

Member: protein xylosyltransferase (EC 2.4.2.26). Genes: NTEN_LOCUS7051 (A0A6H5GCR2)
  L-seryl-[protein] + UDP-alpha-D-xylose = 3-O-(beta-D-xylosyl)-L-seryl-[protein] + UDP + H(+) [RHEA:50192]
Other members. Genes: NTEN_LOCUS17380 (A0A6H5H8G6)

Pathway: heparan sulfate biosynthesis (glycan metabolism) in Nesidiocoris tenuis.
